Short day regulated expression of florigens

Organism: Sorghum bicolor
Source: Plant Reactome R-SBI-8934108; GO: inflorescence development (GO:0010229)

Inferred computationally, by protein orthology, from the curated rice pathway; names of forms and residue numbers follow that pathway's proteins.

Parent pathway: Inflorescence development

Steps, following the curated links (steps without a link are placed after those that make their inputs):

Step 1: Formation of LC2:VIL2 complex
LOC8074646 + LOC8064630 -> LC2:VIL2
Takes place in: nucleoplasm
Where:
  LC2:VIL2 = complex of LOC8074646, LOC8064630

Step 2: Expression of LF
Outputs: LOC8061079
Takes place in: nucleoplasm
Negative regulators: LC2:VIL2

Step 3: Expression of Hd1 under short day photoperiod
Outputs: LOC8076389
Takes place in: nucleoplasm
Negative regulators: LOC8061079
Leads to: step 4

Step 4: Expression of Ghd8 under short day photoperiod
Outputs: LOC8069671
Takes place in: nucleoplasm
Positive regulators: LOC8076389

Step 5: Expression of MADS51 under short day photoperiod
Outputs: LOC8079807
Takes place in: nucleoplasm
Positive regulators: LOC8064682

Step 6: Expression of COL13
Outputs: LOC8074410
Takes place in: nucleoplasm
Positive regulators: PHYB

Step 7: Expression of COL4
Outputs: LOC8059668
Takes place in: nucleoplasm

Step 8: Expression of Ehd1 under short day photoperiod
Outputs: LOC8070517
Takes place in: nucleoplasm
Positive regulators: LOC8069671 | LOC8079807 | LOC8068510 | LOC8064886
Negative regulators: LOC8074410 | LOC8059668 | LOC8062912

Step 9: Phosphorylation of Ehd1
LOC8070517 + ATP -> phospho-SORBI_3001G227900 (LOC8070517) + ADP
Takes place in: nucleoplasm
Where:
  phospho-SORBI_3001G227900 (LOC8070517): with phosphorylated residue

Step 10: Homodimerization of phosphorylated Ehd1
2 phospho-SORBI_3001G227900 (LOC8070517) -> Ehd1 homodimer
Takes place in: nucleoplasm
Where:
  Ehd1 homodimer = complex of 2 phospho-SORBI_3001G227900 (LOC8070517)

Step 11: Expression of RFT1 under short day photoperiod
Outputs: LOC8069174
Takes place in: nucleoplasm
Positive regulators: Ehd1 homodimer

Step 12: Homodimerization of HAF1
2 LOC8068482 -> HAF1 homodimer
Takes place in: nucleoplasm
Where:
  HAF1 homodimer = complex of 2 LOC8068482

Step 13: Binding of HAF1 to Hd1
HAF1 homodimer + LOC8076389 -> Hd1:HAF1
Takes place in: nucleoplasm
Enzyme or catalyst: HAF1 homodimer, ubiquitin protein ligase activity
Where:
  Hd1:HAF1 = complex of HAF1 homodimer, LOC8076389

Step 14: Ubiquitin mediated degradation of Hd1
Hd1:HAF1 -> LOC8076389 {ubiquitinylated lysine}
Takes place in: nucleoplasm

Step 15: Expression of Hd3a under short day photoperiod
Outputs: LOC8069174
Takes place in: nucleoplasm
Positive regulators: Hd1:HAL3
Negative regulators: Ehd1:RR1 heterodimer
Where:
  Hd1:HAL3 = complex of Homologues of HAL3, LOC8076389
  Homologues of HAL3 = any of LOC8070737, SORBI_3010G074700, SORBI_3010G074432
  Ehd1:RR1 heterodimer = complex of phospho-SORBI_3001G227900 (LOC8070517), Ghost homologue of Phosphorylated RR1 at Asp-63

Step 16: Expression of MADS50 (ABA-independent)
Outputs: LOC8077968
Takes place in: nucleoplasm

Participating genes (20): LOC8059668, LOC8061079, LOC8062912, LOC8064630, LOC8064682, LOC8064886, LOC8068482, LOC8068510, LOC8069174, LOC8069671, LOC8070517, LOC8070737, LOC8074410, LOC8074646, LOC8076389, LOC8077968, LOC8079807, PHYB, SORBI_3010G074432, SORBI_3010G074700